# Prymnesium kappa virus isolate RF02

Carbohydrate-active enzymes of this genome, by CAZy family (locus or protein name [GenBank protein]).
Taxonomy ID: 1499987
Lineage: Viruses; Varidnaviria; Bamfordvirae; Nucleocytoviricota; Megaviricetes; Imitervirales; Paramivirineae; Schizomimiviridae; Biavirus; Biavirus raunefjordenense
Glycoside Hydrolases (GH) in 2 proteins; GlycosylTransferases (GT) in 6 proteins

GH16 (2): β-1,3-glucan-binding protein [XPO57493.1]; β-1,3-glucan-binding protein [XPO58097.1]
GT2 (1): Glycotransferase, family 2 [XPO57904.1]
GT7 (1): glycosyltransferase, family 7 (fragment) [XPO57861.1]
GT11 (1): glycosyltransferase family 11 [XPO57988.1]
GT32+GT2 (1): glycosyltransferase, family 2 (fragment) [XPO57976.1]
GTnc (1): glycosyltransferase, family 25 [XPO57640.1]